EMBL GEMs Nevskia soli DSM 19509: Amino acids and related molecules
Organism: Nevskia soli DSM 19509
7 reactions and 4 genes.
The model file names no subsystems; reactions are grouped by the subsystem or pathway that their identifiers have in BiGG, VMH, KEGG or MetaCyc, so a group may be only a fragment of its pathway.

1. Dihydroxy acid dehydratase  2 3 dihydroxy 3 methylpentanoate (DHAD3)
   (R)-2,3-Dihydroxy-3-methylpentanoate => H2O + R 2 Oxo 3 methylpentanoate  (cytosol)

2. Isoleucine dehydrogenase (ILEDHr), EC 1.4.1.20, 1.4.1.9
   H2O + L-Isoleucine + Nicotinamide adenine dinucleotide <=> H+ + Nicotinamide adenine dinucleotide - reduced + Ammonium + R 2 Oxo 3 methylpentanoate  (cytosol)
   Genes: WP_029920074.1

3. Histidinol phosphate transaminase (HSTPTr), EC 2.6.1.9
   L-Glutamate + 3-(Imidazol-4-yl)-2-oxopropyl phosphate => 2-Oxoglutarate + H+ + L-Histidinol phosphate  (cytosol)
   Genes: WP_029920575.1

4. L methionine R oxide reductase  trdrd (METSR_R1)
   Reduced thioredoxin + L methionine R oxide => H2O + L-Methionine + Oxidized thioredoxin  (cytosol)
   Genes: WP_029920002.1

5. L methionine R oxide  H2O2 (METSR_R2)
   Hydrogen peroxide + L-Methionine => H2O + L methionine R oxide  (cytosol)
   Genes: WP_029920002.1

6. L methionine S oxide reductase  H2O2 (METSR_S2)
   Hydrogen peroxide + L-Methionine => H2O + L Methionine S oxide  (cytosol)
   Genes: WP_029920848.1

7. L methionine S oxide reductase  trdrd (METSR_S1), EC 1.8.4.13, 1.8.4.14
   Reduced thioredoxin + L Methionine S oxide => H2O + L-Methionine + Oxidized thioredoxin  (cytosol)
   Genes: WP_029920848.1